1-deoxy-D-xylulose 5-phosphate biosynthesis in Panacibacter ginsenosidivorans

Class: Metabolic intermediate biosynthesis. Proteins placed by automatic annotation (unreviewed entries).

Sub-pathway: 1-deoxy-D-xylulose 5-phosphate from D-glyceraldehyde 3-phosphate and pyruvate
Step 1 of 1: 1-deoxy-D-xylulose-5-phosphate synthase (EC 2.2.1.7). Genes: dxs (FRZ67_07920, A0A5B8V7T1)
  D-glyceraldehyde 3-phosphate + pyruvate + H(+) = 1-deoxy-D-xylulose 5-phosphate + CO2 [RHEA:12605]
